Glycerophospholipid metabolism in Amphritea japonica ATCC BAA 1530 JAMM 1866
Subsystem of EMBL GEMs Amphritea japonica ATCC BAA 1530 JAMM 1866, a genome-scale metabolic model of Amphritea japonica ATCC BAA 1530 JAMM 1866. It holds 145 reactions and 17 genes.
The model file names no subsystems; reactions are grouped by the subsystem or pathway that their identifiers have in BiGG, VMH, KEGG or MetaCyc, so a group may be only a fragment of its pathway.

1. Acyl-(acyl carrier protein):phosphate acyltransferase (C12:0) (ACPPAT120)
   Dodecanoyl-ACP (n-C12:0ACP) + H+ + Phosphate => Acyl carrier protein + Dodecanoly-phosphate (n-C12:0)  (cytosol)
   Genes: WP_019621822.1 and WP_026340125.1

2. Acyl-phosphate:glycerol-3-phosphate acyltransferase (C12:0) (APG3PAT120)
   Dodecanoly-phosphate (n-C12:0) + Glycerol 3-phosphate => 1-dodecanoyl-sn-glycerol 3-phosphate + H+ + Phosphate  (cytosol)
   Genes: WP_019622912.1

3. 1-tetradecanoyl-sn-glycerol 3-phosphate O-acyltransferase (n-C12:0) (AGPAT120), EC 2.3.1.51
   1-dodecanoyl-sn-glycerol 3-phosphate + Dodecanoyl-ACP (n-C12:0ACP) => Acyl carrier protein + 1,2-didodecanoyl-sn-glycerol 3-phosphate  (cytosol)
   Genes: WP_019622851.1

4. CDP-diacylglycerol synthetase (n-C12:0) (DASYN120), EC 2.7.7.41
   CTP + H+ + 1,2-didodecanoyl-sn-glycerol 3-phosphate => CDP-1,2-didodecanoylglycerol + Diphosphate  (cytosol)
   Genes: WP_019620744.1

5. Phosphatidylglycerol synthase (n-C12:0) (PGSA120), EC 2.7.8.5
   CDP-1,2-didodecanoylglycerol + Glycerol 3-phosphate => CMP + H+ + Phosphatidylglycerophosphate (didodecanoyl, n-C12:0)  (cytosol)
   Genes: WP_019621851.1

6. Phosphatidylglycerol phosphate phosphatase (n-C14:0) (PGPP120), EC 3.1.3.27
   H2O + Phosphatidylglycerophosphate (didodecanoyl, n-C12:0) => Phosphatidylglycerol (didodecanoyl, n-C12:0) + Phosphate  (cytosol)
   Genes: WP_019620905.1

7. Phosphatidylserine syntase (n-C12:0) (PSSA120), EC 2.7.8.8
   CDP-1,2-didodecanoylglycerol + L-Serine => CMP + H+ + Phosphatidylserine (didodecanoyl, n-C12:0)  (cytosol)
   Genes: WP_019623183.1

8. Phosphatidylserine decarboxylase (n-C12:0) (PSD120), EC 4.1.1.65
   H+ + Phosphatidylserine (didodecanoyl, n-C12:0) => CO2 + Phosphatidylethanolamine (didodecanoyl, n-C12:0)  (cytosol)
   Genes: WP_019622680.1

9. Phosphatidate phosphatase (n-C12:0) (PAPA120)
   H2O + 1,2-didodecanoyl-sn-glycerol 3-phosphate => 1,2-Diacyl-sn-glycerol (didodecanoyl, n-C12:0) + Phosphate  (cytosol)

10. Diacylglycerol kinase (n-C12:0) (DAGK120)
   1,2-Diacyl-sn-glycerol (didodecanoyl, n-C12:0) + ATP => ADP + H+ + 1,2-didodecanoyl-sn-glycerol 3-phosphate  (cytosol)
   Genes: WP_019620380.1

11. Acylphosphatase (C12:0) (APH120)
   Dodecanoly-phosphate (n-C12:0) + H2O => Dodecanoate (n-C12:0) + 2 H+ + Phosphate  (cytosol)
   Genes: WP_019621618.1

12. 2-acyl-glycerophospho-glycerol acyltransferase (n-C12:0) (2AGPGAT120)
   2-Acyl-sn-glycero-3-phosphoglycerol (n-C12:0) + ATP + Dodecanoate (n-C12:0) => AMP + Phosphatidylglycerol (didodecanoyl, n-C12:0) + Diphosphate  (cytosol)
   Genes: WP_019621342.1

13. Acyl-(acyl carrier protein):phosphate acyltransferase (C14:0) (ACPPAT140)
   H+ + Myristoyl-ACP (n-C14:0ACP) + Phosphate => Acyl carrier protein + Tetradecanoyl-phosphate (n-C14:0)  (cytosol)
   Genes: WP_019621822.1 and WP_026340125.1

14. Acyl-phosphate:glycerol-3-phosphate acyltransferase (C14:0) (APG3PAT140)
   Glycerol 3-phosphate + Tetradecanoyl-phosphate (n-C14:0) => 1-tetradecanoyl-sn-glycerol 3-phosphate + H+ + Phosphate  (cytosol)
   Genes: WP_019622912.1

15. 1-tetradecanoyl-sn-glycerol 3-phosphate O-acyltransferase (n-C14:0) (AGPAT140), EC 2.3.1.51
   1-tetradecanoyl-sn-glycerol 3-phosphate + Myristoyl-ACP (n-C14:0ACP) => Acyl carrier protein + 1,2-ditetradecanoyl-sn-glycerol 3-phosphate  (cytosol)
   Genes: WP_019622851.1

16. CDP-diacylglycerol synthetase (n-C14:0) (DASYN140), EC 2.7.7.41
   CTP + H+ + 1,2-ditetradecanoyl-sn-glycerol 3-phosphate => CDP-1,2-ditetradecanoylglycerol + Diphosphate  (cytosol)

17. Phosphatidylglycerol synthase (n-C14:0) (PGSA140)
   CDP-1,2-ditetradecanoylglycerol + Glycerol 3-phosphate => CMP + H+ + Phosphatidylglycerophosphate (ditetradecanoyl, n-C14:0)  (cytosol)
   Genes: WP_019621851.1

18. Phosphatidylglycerol phosphate phosphatase (n-C14:0) (PGPP140)
   H2O + Phosphatidylglycerophosphate (ditetradecanoyl, n-C14:0) => Phosphatidylglycerol (ditetradecanoyl, n-C14:0) + Phosphate  (cytosol)
   Genes: WP_019620905.1

19. Phosphatidate phosphatase (n-C14:0) (PAPA140)
   H2O + 1,2-ditetradecanoyl-sn-glycerol 3-phosphate => 1,2-Diacyl-sn-glycerol (ditetradecanoyl, n-C14:0) + Phosphate  (cytosol)

20. Diacylglycerol kinase (n-C14:0) (DAGK140)
   1,2-Diacyl-sn-glycerol (ditetradecanoyl, n-C14:0) + ATP => ADP + H+ + 1,2-ditetradecanoyl-sn-glycerol 3-phosphate  (cytosol)
   Genes: WP_019620380.1

21. Acylphosphatase (C14:0) (APH140)
   H2O + Tetradecanoyl-phosphate (n-C14:0) => 2 H+ + Phosphate + Tetradecanoate (n-C14:0)  (cytosol)
   Genes: WP_019621618.1

22. 2-acyl-glycerophospho-ethanolamine acyltransferase (n-C14:0) (2AGPEAT140)
   2-Acyl-sn-glycero-3-phosphoethanolamine (n-C14:0) + ATP + Tetradecanoate (n-C14:0) => AMP + Phosphatidylethanolamine (ditetradecanoyl, n-C14:0) + Diphosphate  (cytosol)
   Genes: WP_019621342.1

23. 2-acyl-glycerophospho-glycerol acyltransferase (n-C14:0) (2AGPGAT140)
   2-Acyl-sn-glycero-3-phosphoglycerol (n-C14:0) + ATP + Tetradecanoate (n-C14:0) => AMP + Phosphatidylglycerol (ditetradecanoyl, n-C14:0) + Diphosphate  (cytosol)
   Genes: WP_019621342.1

24. Acyl-(acyl carrier protein):phosphate acyltransferase (C14:1) (ACPPAT141)
   H+ + Phosphate + Cis-tetradec-7-enoyl-[acyl-carrier protein] (n-C14:1) => Acyl carrier protein + Tetradecanoyl-phosphate (n-C14:1)  (cytosol)
   Genes: WP_019621822.1 and WP_026340125.1

25. Acyl-phosphate:glycerol-3-phosphate acyltransferase (C14:1) (APG3PAT141)
   Glycerol 3-phosphate + Tetradecanoyl-phosphate (n-C14:1) => 1-tetradec-7-enoyl-sn-glycerol 3-phosphate + H+ + Phosphate  (cytosol)
   Genes: WP_019622912.1

26. 1-tetradec-7-enoyl-sn-glycerol 3-phosphate O-acyltransferase (n-C14:1) (AGPAT141), EC 2.3.1.51
   1-tetradec-7-enoyl-sn-glycerol 3-phosphate + Cis-tetradec-7-enoyl-[acyl-carrier protein] (n-C14:1) => Acyl carrier protein + 1,2-ditetradec-7-enoyl-sn-glycerol 3-phosphate  (cytosol)
   Genes: WP_019622851.1

27. CDP-diacylglycerol synthetase (n-C14:1) (DASYN141), EC 2.7.7.41
   CTP + H+ + 1,2-ditetradec-7-enoyl-sn-glycerol 3-phosphate => CDP-1,2-ditetradec-7-enoylglycerol + Diphosphate  (cytosol)

28. Phosphatidylglycerol synthase (n-C14:1) (PGSA141)
   CDP-1,2-ditetradec-7-enoylglycerol + Glycerol 3-phosphate => CMP + H+ + Phosphatidylglycerophosphate (ditetradec-7-enoyl, n-C14:1)  (cytosol)
   Genes: WP_019621851.1

29. Phosphatidylglycerol phosphate phosphatase (n-C14:1) (PGPP141)
   H2O + Phosphatidylglycerophosphate (ditetradec-7-enoyl, n-C14:1) => Phosphatidylglycerol (ditetradec-7-enoyl, n-C14:1) + Phosphate  (cytosol)
   Genes: WP_019620905.1

30. Phosphatidate phosphatase (n-C14:1) (PAPA141)
   H2O + 1,2-ditetradec-7-enoyl-sn-glycerol 3-phosphate => 1,2-Diacyl-sn-glycerol (ditetradec-7-enoyl, n-C14:1) + Phosphate  (cytosol)

31. Diacylglycerol kinase (n-C14:1) (DAGK141)
   1,2-Diacyl-sn-glycerol (ditetradec-7-enoyl, n-C14:1) + ATP => ADP + H+ + 1,2-ditetradec-7-enoyl-sn-glycerol 3-phosphate  (cytosol)
   Genes: WP_019620380.1

32. Acylphosphatase (C14:1) (APH141)
   H2O + Tetradecanoyl-phosphate (n-C14:1) => 2 H+ + Phosphate + Tetradecenoate (n-C14:1)  (cytosol)
   Genes: WP_019621618.1

33. 2-acyl-glycerophospho-ethanolamine acyltransferase (n-C14:1) (2AGPEAT141)
   2-Acyl-sn-glycero-3-phosphoethanolamine (n-C14:1) + ATP + Tetradecenoate (n-C14:1) => AMP + Phosphatidylethanolamine (ditetradec-7-enoyl, n-C14:1) + Diphosphate  (cytosol)
   Genes: WP_019621342.1

34. 2-acyl-glycerophospho-glycerol acyltransferase (n-C14:1) (2AGPGAT141)
   2-Acyl-sn-glycero-3-phosphoglycerol (n-C14:1) + ATP + Tetradecenoate (n-C14:1) => AMP + Phosphatidylglycerol (ditetradec-7-enoyl, n-C14:1) + Diphosphate  (cytosol)
   Genes: WP_019621342.1

35. Acyl-(acyl carrier protein):phosphate acyltransferase (C16:0) (ACPPAT160)
   H+ + Palmitoyl-ACP (n-C16:0ACP) + Phosphate => Acyl carrier protein + Hexadecanoyl-phosphate (n-C16:0)  (cytosol)
   Genes: WP_019621822.1 and WP_026340125.1

36. Acyl-phosphate:glycerol-3-phosphate acyltransferase (C16:0) (APG3PAT160)
   Glycerol 3-phosphate + Hexadecanoyl-phosphate (n-C16:0) => 1-hexadecanoyl-sn-glycerol 3-phosphate + H+ + Phosphate  (cytosol)
   Genes: WP_019622912.1

37. 1-hexadecanoyl-sn-glycerol 3-phosphate O-acyltransferase (n-C16:0) (AGPAT160), EC 2.3.1.51
   1-hexadecanoyl-sn-glycerol 3-phosphate + Palmitoyl-ACP (n-C16:0ACP) => Acyl carrier protein + 1,2-dihexadecanoyl-sn-glycerol 3-phosphate  (cytosol)
   Genes: WP_019622851.1

38. CDP-diacylglycerol synthetase (n-C16:0) (DASYN160), EC 2.7.7.41
   CTP + H+ + 1,2-dihexadecanoyl-sn-glycerol 3-phosphate => CDP-1,2-dihexadecanoylglycerol + Diphosphate  (cytosol)
   Genes: WP_019620744.1

39. CDPPT160
   CDP-1,2-dihexadecanoylglycerol + Myo-Inositol => CMP + H+ + Phosphatidyl 1D myo inositol  (cytosol)

40. Phosphatidylglycerol synthase (n-C16:0) (PGSA160), EC 2.7.8.5
   CDP-1,2-dihexadecanoylglycerol + Glycerol 3-phosphate => CMP + H+ + Phosphatidylglycerophosphate (dihexadecanoyl, n-C16:0)  (cytosol)
   Genes: WP_019621851.1

41. Phosphatidylglycerol phosphate phosphatase (n-C16:0) (PGPP160), EC 3.1.3.27
   H2O + Phosphatidylglycerophosphate (dihexadecanoyl, n-C16:0) => Phosphatidylglycerol (dihexadecanoyl, n-C16:0) + Phosphate  (cytosol)
   Genes: WP_019620905.1

42. Phosphatidylserine syntase (n-C16:0) (PSSA160), EC 2.7.8.8
   CDP-1,2-dihexadecanoylglycerol + L-Serine => CMP + H+ + Phosphatidylserine (dihexadecanoyl, n-C16:0)  (cytosol)
   Genes: WP_019623183.1

43. Phosphatidylserine decarboxylase (n-C16:0) (PSD160), EC 4.1.1.65
   H+ + Phosphatidylserine (dihexadecanoyl, n-C16:0) => CO2 + Phosphatidylethanolamine (dihexadecanoyl, n-C16:0)  (cytosol)
   Genes: WP_019622680.1

44. Acylphosphatase (C16:0) (APH160)
   H2O + Hexadecanoyl-phosphate (n-C16:0) => 2 H+ + Hexadecanoate (n-C16:0) + Phosphate  (cytosol)
   Genes: WP_019621618.1

45. 2-acyl-glycerophospho-ethanolamine acyltransferase (n-C16:0) (2AGPEAT160), EC 2.3.1.40
   2-Acyl-sn-glycero-3-phosphoethanolamine (n-C16:0) + ATP + Hexadecanoate (n-C16:0) => AMP + Phosphatidylethanolamine (dihexadecanoyl, n-C16:0) + Diphosphate  (cytosol)
   Genes: WP_019621342.1

46. 2-acyl-glycerophospho-glycerol acyltransferase (n-C16:0) (2AGPGAT160)
   2-Acyl-sn-glycero-3-phosphoglycerol (n-C16:0) + ATP + Hexadecanoate (n-C16:0) => AMP + Phosphatidylglycerol (dihexadecanoyl, n-C16:0) + Diphosphate  (cytosol)
   Genes: WP_019621342.1

47. Acyl-(acyl carrier protein):phosphate acyltransferase (C16:1) (ACPPAT161)
   H+ + Cis-hexadec-9-enoyl-[acyl-carrier protein] (n-C16:1) + Phosphate => Acyl carrier protein + Hexadecanoyl-phosphate (n-C16:1)  (cytosol)
   Genes: WP_019621822.1 and WP_026340125.1

48. Acyl-phosphate:glycerol-3-phosphate acyltransferase (C16:1) (APG3PAT161)
   Glycerol 3-phosphate + Hexadecanoyl-phosphate (n-C16:1) => 1-hexadec-9-enoyl-sn-glycerol 3-phosphate + H+ + Phosphate  (cytosol)
   Genes: WP_019622912.1

49. 1-hexadec-7-enoyl-sn-glycerol 3-phosphate O-acyltransferase (n-C16:1) (AGPAT161), EC 2.3.1.51
   1-hexadec-9-enoyl-sn-glycerol 3-phosphate + Cis-hexadec-9-enoyl-[acyl-carrier protein] (n-C16:1) => Acyl carrier protein + 1,2-dihexadec-9-enoyl-sn-glycerol 3-phosphate  (cytosol)
   Genes: WP_019622851.1

50. CDP-diacylglycerol synthetase (n-C16:1) (DASYN161), EC 2.7.7.41
   CTP + H+ + 1,2-dihexadec-9-enoyl-sn-glycerol 3-phosphate => CDP-1,2-dihexadec-9-enoylglycerol + Diphosphate  (cytosol)
   Genes: WP_019620744.1

51. Phosphatidylglycerol synthase (n-C16:1) (PGSA161), EC 2.7.8.5
   CDP-1,2-dihexadec-9-enoylglycerol + Glycerol 3-phosphate => CMP + H+ + Phosphatidylglycerophosphate (dihexadec-9-enoyl, n-C16:1)  (cytosol)
   Genes: WP_019621851.1

52. Phosphatidylglycerol phosphate phosphatase (n-C16:1) (PGPP161), EC 3.1.3.27
   H2O + Phosphatidylglycerophosphate (dihexadec-9-enoyl, n-C16:1) => Phosphatidylglycerol (dihexadec-9-enoyl, n-C16:1) + Phosphate  (cytosol)
   Genes: WP_019620905.1

53. Phosphatidylserine syntase (n-C16:1) (PSSA161), EC 2.7.8.8
   CDP-1,2-dihexadec-9-enoylglycerol + L-Serine => CMP + H+ + Phosphatidylserine (dihexadec-9-enoyl, n-C16:1)  (cytosol)
   Genes: WP_019623183.1

54. Phosphatidylserine decarboxylase (n-C16:1) (PSD161), EC 4.1.1.65
   H+ + Phosphatidylserine (dihexadec-9-enoyl, n-C16:1) => CO2 + Phosphatidylethanolamine (dihexadec-9enoyl, n-C16:1)  (cytosol)
   Genes: WP_019622680.1

55. Acylphosphatase (C16:1) (APH161)
   H2O + Hexadecanoyl-phosphate (n-C16:1) => 2 H+ + Hexadecenoate (n-C16:1) + Phosphate  (cytosol)
   Genes: WP_019621618.1

56. 2-acyl-glycerophospho-ethanolamine acyltransferase (n-C16:1) (2AGPEAT161)
   2-Acyl-sn-glycero-3-phosphoethanolamine (n-C16:1) + ATP + Hexadecenoate (n-C16:1) => AMP + Phosphatidylethanolamine (dihexadec-9enoyl, n-C16:1) + Diphosphate  (cytosol)
   Genes: WP_019621342.1

57. 2-acyl-glycerophospho-glycerol acyltransferase (n-C16:1) (2AGPGAT161)
   2-Acyl-sn-glycero-3-phosphoglycerol (n-C16:1) + ATP + Hexadecenoate (n-C16:1) => AMP + Phosphatidylglycerol (dihexadec-9-enoyl, n-C16:1) + Diphosphate  (cytosol)
   Genes: WP_019621342.1

58. Acyl-(acyl carrier protein):phosphate acyltransferase (C18:0) (ACPPAT180)
   H+ + Octadecanoyl-ACP (n-C18:0ACP) + Phosphate => Acyl carrier protein + Octadecanoyl-phosphate (n-C18:0)  (cytosol)
   Genes: WP_019621822.1 and WP_026340125.1

59. Acyl-phosphate:glycerol-3-phosphate acyltransferase (C18:0) (APG3PAT180)
   Glycerol 3-phosphate + Octadecanoyl-phosphate (n-C18:0) => 1-octadecanoyl-sn-glycerol 3-phosphate + H+ + Phosphate  (cytosol)
   Genes: WP_019622912.1

60. 1-octadecanoyl-sn-glycerol 3-phosphate O-acyltransferase (n-C18:0) (AGPAT180), EC 2.3.1.51
   1-octadecanoyl-sn-glycerol 3-phosphate + Octadecanoyl-ACP (n-C18:0ACP) => Acyl carrier protein + 1,2-dioctadecanoyl-sn-glycerol 3-phosphate  (cytosol)
   Genes: WP_019622851.1

61. CDP-diacylglycerol synthetase (n-C18:0) (DASYN180), EC 2.7.7.41
   CTP + H+ + 1,2-dioctadecanoyl-sn-glycerol 3-phosphate => CDP-1,2-dioctadecanoylglycerol + Diphosphate  (cytosol)
   Genes: WP_019620744.1

62. Phosphatidylglycerol synthase (n-C18:0) (PGSA180), EC 2.7.8.5
   CDP-1,2-dioctadecanoylglycerol + Glycerol 3-phosphate => CMP + H+ + Phosphatidylglycerophosphate (dioctadecanoyl, n-C18:0)  (cytosol)
   Genes: WP_019621851.1

63. Phosphatidylglycerol phosphate phosphatase (n-C18:0) (PGPP180), EC 3.1.3.27
   H2O + Phosphatidylglycerophosphate (dioctadecanoyl, n-C18:0) => Phosphatidylglycerol (dioctadecanoyl, n-C18:0) + Phosphate  (cytosol)
   Genes: WP_019620905.1

64. Phosphatidylserine syntase (n-C18:0) (PSSA180), EC 2.7.8.8
   CDP-1,2-dioctadecanoylglycerol + L-Serine => CMP + H+ + Phosphatidylserine (dioctadecanoyl, n-C18:0)  (cytosol)
   Genes: WP_019623183.1

65. Phosphatidylserine decarboxylase (n-C18:0) (PSD180), EC 4.1.1.65
   H+ + Phosphatidylserine (dioctadecanoyl, n-C18:0) => CO2 + Phosphatidylethanolamine (dioctadecanoyl, n-C18:0)  (cytosol)
   Genes: WP_019622680.1

66. Phosphatidate phosphatase (n-C18:0) (PAPA180)
   H2O + 1,2-dioctadecanoyl-sn-glycerol 3-phosphate => 1,2-Diacyl-sn-glycerol (dioctadecanoyl, n-C18:0) + Phosphate  (cytosol)

67. Diacylglycerol kinase (n-C18:0) (DAGK180)
   1,2-Diacyl-sn-glycerol (dioctadecanoyl, n-C18:0) + ATP => ADP + H+ + 1,2-dioctadecanoyl-sn-glycerol 3-phosphate  (cytosol)
   Genes: WP_019620380.1

68. Acylphosphatase (C18:0) (APH180)
   H2O + Octadecanoyl-phosphate (n-C18:0) => 2 H+ + Octadecanoate (n-C18:0) + Phosphate  (cytosol)
   Genes: WP_019621618.1

69. 2-acyl-glycerophospho-ethanolamine acyltransferase (n-C18:0) (2AGPEAT180), EC 2.3.1.40
   2-Acyl-sn-glycero-3-phosphoethanolamine (n-C18:0) + ATP + Octadecanoate (n-C18:0) => AMP + Phosphatidylethanolamine (dioctadecanoyl, n-C18:0) + Diphosphate  (cytosol)
   Genes: WP_019621342.1

70. 2-acyl-glycerophospho-glycerol acyltransferase (n-C18:0) (2AGPGAT180)
   2-Acyl-sn-glycero-3-phosphoglycerol (n-C18:0) + ATP + Octadecanoate (n-C18:0) => AMP + Phosphatidylglycerol (dioctadecanoyl, n-C18:0) + Diphosphate  (cytosol)
   Genes: WP_019621342.1

71. Acyl-(acyl carrier protein):phosphate acyltransferase (C18:1) (ACPPAT181)
   H+ + Cis-octadec-11-enoyl-[acyl-carrier protein] (n-C18:1) + Phosphate => Acyl carrier protein + Octadecanoyl-phosphate (n-C18:1)  (cytosol)
   Genes: WP_019621822.1 and WP_026340125.1

72. Acyl-phosphate:glycerol-3-phosphate acyltransferase (C18:1) (APG3PAT181)
   Glycerol 3-phosphate + Octadecanoyl-phosphate (n-C18:1) => 1-octadec-11-enoyl-sn-glycerol 3-phosphate + H+ + Phosphate  (cytosol)
   Genes: WP_019622912.1

73. 1-octadec-7-enoyl-sn-glycerol 3-phosphate O-acyltransferase (n-C18:1) (AGPAT181), EC 2.3.1.51
   1-octadec-11-enoyl-sn-glycerol 3-phosphate + Cis-octadec-11-enoyl-[acyl-carrier protein] (n-C18:1) => Acyl carrier protein + 1,2-dioctadec-11-enoyl-sn-glycerol 3-phosphate  (cytosol)
   Genes: WP_019622851.1

74. CDP-diacylglycerol synthetase (n-C18:1) (DASYN181), EC 2.7.7.41
   CTP + H+ + 1,2-dioctadec-11-enoyl-sn-glycerol 3-phosphate => CDP-1,2-dioctadec-11-enoylglycerol + Diphosphate  (cytosol)
   Genes: WP_019620744.1

75. Phosphatidylglycerol synthase (n-C18:1) (PGSA181), EC 2.7.8.5
   CDP-1,2-dioctadec-11-enoylglycerol + Glycerol 3-phosphate => CMP + H+ + Phosphatidylglycerophosphate (dioctadec-11-enoyl, n-C18:1)  (cytosol)
   Genes: WP_019621851.1

76. Phosphatidylglycerol phosphate phosphatase (n-C18:1) (PGPP181), EC 3.1.3.27
   H2O + Phosphatidylglycerophosphate (dioctadec-11-enoyl, n-C18:1) => Phosphatidylglycerol (dioctadec-11-enoyl, n-C18:1) + Phosphate  (cytosol)
   Genes: WP_019620905.1

77. Phosphatidylserine syntase (n-C18:1) (PSSA181), EC 2.7.8.8
   CDP-1,2-dioctadec-11-enoylglycerol + L-Serine => CMP + H+ + Phosphatidylserine (dioctadec-11-enoyl, n-C18:1)  (cytosol)
   Genes: WP_019623183.1

78. Phosphatidylserine decarboxylase (n-C18:1) (PSD181), EC 4.1.1.65
   H+ + Phosphatidylserine (dioctadec-11-enoyl, n-C18:1) => CO2 + Phosphatidylethanolamine (dioctadec-11-enoyl, n-C18:1)  (cytosol)
   Genes: WP_019622680.1

79. Phosphatidate phosphatase (n-C18:1) (PAPA181)
   H2O + 1,2-dioctadec-11-enoyl-sn-glycerol 3-phosphate => 1,2-Diacyl-sn-glycerol (dioctadec-11-enoyl, n-C18:1) + Phosphate  (cytosol)

80. Diacylglycerol kinase (n-C18:1) (DAGK181)
   1,2-Diacyl-sn-glycerol (dioctadec-11-enoyl, n-C18:1) + ATP => ADP + H+ + 1,2-dioctadec-11-enoyl-sn-glycerol 3-phosphate  (cytosol)
   Genes: WP_019620380.1

81. Acylphosphatase (C18:1) (APH181)
   H2O + Octadecanoyl-phosphate (n-C18:1) => 2 H+ + Octadecenoate (n-C18:1) + Phosphate  (cytosol)
   Genes: WP_019621618.1

82. 2-acyl-glycerophospho-ethanolamine acyltransferase (n-C18:1) (2AGPEAT181)
   2-Acyl-sn-glycero-3-phosphoethanolamine (n-C18:1) + ATP + Octadecenoate (n-C18:1) => AMP + Phosphatidylethanolamine (dioctadec-11-enoyl, n-C18:1) + Diphosphate  (cytosol)
   Genes: WP_019621342.1

83. 2-acyl-glycerophospho-glycerol acyltransferase (n-C18:1) (2AGPGAT181)
   2-Acyl-sn-glycero-3-phosphoglycerol (n-C18:1) + ATP + Octadecenoate (n-C18:1) => AMP + Phosphatidylglycerol (dioctadec-11-enoyl, n-C18:1) + Diphosphate  (cytosol)
   Genes: WP_019621342.1

84. Aldose reductase (acetol) (ALR4x)
   Acetol + H+ + Nicotinamide adenine dinucleotide - reduced => (R)-Propane-1,2-diol + Nicotinamide adenine dinucleotide  (cytosol)

85. Diacylglycerol kinase (n-C16:0) (DAGK160), EC 2.7.1.107
   1,2-Diacyl-sn-glycerol (dihexadecanoyl, n-C16:0) + ATP => ADP + H+ + 1,2-dihexadecanoyl-sn-glycerol 3-phosphate  (cytosol)
   Genes: WP_019620380.1

86. Diacylglycerol kinase (n-C16:1) (DAGK161)
   1,2-Diacyl-sn-glycerol (dihexadec-9-enoyl, n-C16:1) + ATP => ADP + H+ + 1,2-dihexadec-9-enoyl-sn-glycerol 3-phosphate  (cytosol)
   Genes: WP_019620380.1

87. Lysophospholipase L2 (2-acylglycerophosphoglycerol, n-C12:0) (LPLIPAL2G120)
   2-Acyl-sn-glycero-3-phosphoglycerol (n-C12:0) + H2O => Dodecanoate (n-C12:0) + Glycerophosphoglycerol + H+  (cytosol)

88. Glycerophosphodiester phosphodiesterase (Glycerophosphoglycerol) (GPDDA4), EC 3.1.4.46
   Glycerophosphoglycerol + H2O => Glycerol + Glycerol 3-phosphate + H+  (cytosol)

89. Glycerol-3-phosphate acyltransferase (C12:0) (G3PAT120), EC 2.3.1.15
   Dodecanoyl-ACP (n-C12:0ACP) + Glycerol 3-phosphate => 1-dodecanoyl-sn-glycerol 3-phosphate + Acyl carrier protein  (cytosol)
   Genes: WP_083935323.1

90. Glycerol-3-phosphate acyltransferase (C16:0) (G3PAT160), EC 2.3.1.15
   Glycerol 3-phosphate + Palmitoyl-ACP (n-C16:0ACP) => 1-hexadecanoyl-sn-glycerol 3-phosphate + Acyl carrier protein  (cytosol)
   Genes: WP_083935323.1

91. Glycerol-3-phosphate acyltransferase (C16:1) (G3PAT161), EC 2.3.1.15
   Glycerol 3-phosphate + Cis-hexadec-9-enoyl-[acyl-carrier protein] (n-C16:1) => 1-hexadec-9-enoyl-sn-glycerol 3-phosphate + Acyl carrier protein  (cytosol)
   Genes: WP_083935323.1

92. Glycerol-3-phosphate acyltransferase (C18:0) (G3PAT180), EC 2.3.1.15
   Glycerol 3-phosphate + Octadecanoyl-ACP (n-C18:0ACP) => 1-octadecanoyl-sn-glycerol 3-phosphate + Acyl carrier protein  (cytosol)
   Genes: WP_083935323.1

93. Glycerol-3-phosphate acyltransferase (C18:1) (G3PAT181), EC 2.3.1.15
   Glycerol 3-phosphate + Cis-octadec-11-enoyl-[acyl-carrier protein] (n-C18:1) => 1-octadec-11-enoyl-sn-glycerol 3-phosphate + Acyl carrier protein  (cytosol)
   Genes: WP_083935323.1

94. Glycerol-3-phosphate dehydrogenase (NAD) (G3PD1), EC 1.1.1.94
   Glycerol 3-phosphate + Nicotinamide adenine dinucleotide <=> Dihydroxyacetone phosphate + H+ + Nicotinamide adenine dinucleotide - reduced  (cytosol)
   Genes: WP_019621015.1 or WP_019621460.1

95. Lysophospholipase L2 (2-acylglycerophosphoglycerol, n-C14:0) (LPLIPAL2G140)
   2-Acyl-sn-glycero-3-phosphoglycerol (n-C14:0) + H2O => Glycerophosphoglycerol + H+ + Tetradecanoate (n-C14:0)  (cytosol)

96. Lysophospholipase L2 (2-acylglycerophosphoglycerol, n-C16:0) (LPLIPAL2G160)
   2-Acyl-sn-glycero-3-phosphoglycerol (n-C16:0) + H2O => Glycerophosphoglycerol + H+ + Hexadecanoate (n-C16:0)  (cytosol)

97. Lysophospholipase L2 (2-acylglycerophosphoglycerol, n-C18:0) (LPLIPAL2G180)
   2-Acyl-sn-glycero-3-phosphoglycerol (n-C18:0) + H2O => Glycerophosphoglycerol + H+ + Octadecanoate (n-C18:0)  (cytosol)

98. Lysophospholipase L2 (2-acylglycerophosphoglycerol, n-C18:1) (LPLIPAL2G181)
   2-Acyl-sn-glycero-3-phosphoglycerol (n-C18:1) + H2O => Glycerophosphoglycerol + H+ + Octadecenoate (n-C18:1)  (cytosol)

99. Phosphatidylglycerol phosphate phosphatase (periplasm, n-C14:0) (PGPP120pp), EC 3.1.3.27
   H2O + Phosphatidylglycerophosphate (didodecanoyl, n-C12:0) => Phosphatidylglycerol (didodecanoyl, n-C12:0) + Phosphate  (periplasm)
   Genes: WP_019620905.1

100. Phospholipase A1 (phosphatidylglycerol, n-C12:0) (periplasm) (PLIPA1G120pp)
   H2O + Phosphatidylglycerol (didodecanoyl, n-C12:0) => 2-Acyl-sn-glycero-3-phosphoglycerol (n-C12:0) + Dodecanoate (n-C12:0) + H+  (periplasm)

101. Phosphatidylglycerol phosphate phosphatase (periplasm, n-C14:0) (PGPP140pp)
   H2O + Phosphatidylglycerophosphate (ditetradecanoyl, n-C14:0) => Phosphatidylglycerol (ditetradecanoyl, n-C14:0) + Phosphate  (periplasm)
   Genes: WP_019620905.1

102. Phospholipase A1 (phosphatidylglycerol, n-C14:0) (periplasm) (PLIPA1G140pp)
   H2O + Phosphatidylglycerol (ditetradecanoyl, n-C14:0) => 2-Acyl-sn-glycero-3-phosphoglycerol (n-C14:0) + H+ + Tetradecanoate (n-C14:0)  (periplasm)

103. Phosphatidylglycerol phosphate phosphatase (periplasm, n-C14:1) (PGPP141pp)
   H2O + Phosphatidylglycerophosphate (ditetradec-7-enoyl, n-C14:1) => Phosphatidylglycerol (ditetradec-7-enoyl, n-C14:1) + Phosphate  (periplasm)
   Genes: WP_019620905.1

104. Cardiolipin synthase (periplasmic, n-C14:1) (CLPNS141pp)
   2 Phosphatidylglycerol (ditetradec-7-enoyl, n-C14:1) <=> Cardiolipin (tetratetradec-7-enoyl, n-C14:1) + Glycerol  (periplasm)

105. Cardiolipin hydrolase (periplasm, n-C14:1) (CLPNH141pp)
   Cardiolipin (tetratetradec-7-enoyl, n-C14:1) + H2O => H+ + 1,2-ditetradec-7-enoyl-sn-glycerol 3-phosphate + Phosphatidylglycerol (ditetradec-7-enoyl, n-C14:1)  (periplasm)

106. Phospholipase A2 (phosphatidate, n-C14:1) (periplasm) (PLIPA2A141pp), EC 3.1.1.4
   H2O + 1,2-ditetradec-7-enoyl-sn-glycerol 3-phosphate => 1-tetradec-7-enoyl-sn-glycerol 3-phosphate + H+ + Tetradecenoate (n-C14:1)  (periplasm)

107. Lysophospholipase L1 (2-acylglycerophosphotidate, n-C14:1) (periplasm) (LPLIPAL1A141pp), EC 3.1.1.5
   1-tetradec-7-enoyl-sn-glycerol 3-phosphate + H2O => Glycerol 3-phosphate + H+ + Tetradecenoate (n-C14:1)  (periplasm)
   Genes: WP_019620021.1 or WP_019622765.1

108. Phospholipase A1 (phosphatidylglycerol, n-C14:1) (periplasm) (PLIPA1G141pp)
   H2O + Phosphatidylglycerol (ditetradec-7-enoyl, n-C14:1) => 2-Acyl-sn-glycero-3-phosphoglycerol (n-C14:1) + H+ + Tetradecenoate (n-C14:1)  (periplasm)

109. Cardiolipin synthase (periplasmic, n-C16:1) (CLPNS161pp)
   2 Phosphatidylglycerol (dihexadec-9-enoyl, n-C16:1) <=> Cardiolipin (tetrahexadec-9-enoyl, n-C16:1) + Glycerol  (periplasm)

110. Cardiolipin hydrolase (periplasm, n-C16:1) (CLPNH161pp)
   Cardiolipin (tetrahexadec-9-enoyl, n-C16:1) + H2O => H+ + 1,2-dihexadec-9-enoyl-sn-glycerol 3-phosphate + Phosphatidylglycerol (dihexadec-9-enoyl, n-C16:1)  (periplasm)

111. Phosphatidate phosphatase (periplasmic, n-C16:1) (PAPA161pp)
   H2O + 1,2-dihexadec-9-enoyl-sn-glycerol 3-phosphate => 1,2-Diacyl-sn-glycerol (dihexadec-9-enoyl, n-C16:1) + Phosphate  (periplasm)

112. Phospholipase A2 (phosphatidate, n-C16:1) (periplasm) (PLIPA2A161pp)
   H2O + 1,2-dihexadec-9-enoyl-sn-glycerol 3-phosphate => 1-hexadec-9-enoyl-sn-glycerol 3-phosphate + H+ + Hexadecenoate (n-C16:1)  (periplasm)

113. Lysophospholipase L1 (2-acylglycerophosphotidate, n-C16:1) (periplasm) (LPLIPAL1A161pp)
   1-hexadec-9-enoyl-sn-glycerol 3-phosphate + H2O => Glycerol 3-phosphate + H+ + Hexadecenoate (n-C16:1)  (periplasm)
   Genes: WP_019620021.1 or WP_019622765.1

114. Phospholipase A1 (phosphatidylglycerol, n-C16:1) (periplasm) (PLIPA1G161pp)
   H2O + Phosphatidylglycerol (dihexadec-9-enoyl, n-C16:1) => 2-Acyl-sn-glycero-3-phosphoglycerol (n-C16:1) + H+ + Hexadecenoate (n-C16:1)  (periplasm)

115. Phosphatidylglycerol phosphate phosphatase (periplasm, n-C16:0) (PGPP160pp), EC 3.1.3.27
   H2O + Phosphatidylglycerophosphate (dihexadecanoyl, n-C16:0) => Phosphatidylglycerol (dihexadecanoyl, n-C16:0) + Phosphate  (periplasm)
   Genes: WP_019620905.1

116. Phospholipase A1 (phosphatidylglycerol, n-C16:0) (periplasm) (PLIPA1G160pp)
   H2O + Phosphatidylglycerol (dihexadecanoyl, n-C16:0) => 2-Acyl-sn-glycero-3-phosphoglycerol (n-C16:0) + H+ + Hexadecanoate (n-C16:0)  (periplasm)

117. Phosphatidylglycerol phosphate phosphatase (periplasm, n-C16:1) (PGPP161pp), EC 3.1.3.27
   H2O + Phosphatidylglycerophosphate (dihexadec-9-enoyl, n-C16:1) => Phosphatidylglycerol (dihexadec-9-enoyl, n-C16:1) + Phosphate  (periplasm)
   Genes: WP_019620905.1

118. Phosphatidylglycerol phosphate phosphatase (periplasm, n-C18:0) (PGPP180pp), EC 3.1.3.27
   H2O + Phosphatidylglycerophosphate (dioctadecanoyl, n-C18:0) => Phosphatidylglycerol (dioctadecanoyl, n-C18:0) + Phosphate  (periplasm)
   Genes: WP_019620905.1

119. Phospholipase A1 (phosphatidylglycerol, n-C18:0) (periplasm) (PLIPA1G180pp)
   H2O + Phosphatidylglycerol (dioctadecanoyl, n-C18:0) => 2-Acyl-sn-glycero-3-phosphoglycerol (n-C18:0) + H+ + Octadecanoate (n-C18:0)  (periplasm)

120. Phosphatidylglycerol phosphate phosphatase (periplasm, n-C18:1) (PGPP181pp), EC 3.1.3.27
   H2O + Phosphatidylglycerophosphate (dioctadec-11-enoyl, n-C18:1) => Phosphatidylglycerol (dioctadec-11-enoyl, n-C18:1) + Phosphate  (periplasm)
   Genes: WP_019620905.1

121. Phospholipase A1 (phosphatidylglycerol, n-C18:1) (periplasm) (PLIPA1G181pp)
   H2O + Phosphatidylglycerol (dioctadec-11-enoyl, n-C18:1) => 2-Acyl-sn-glycero-3-phosphoglycerol (n-C18:1) + H+ + Octadecenoate (n-C18:1)  (periplasm)

122. Phospholipase A1 (phosphatidylethanolamine, n-C14:0) (periplasm) (PLIPA1E140pp)
   H2O + Phosphatidylethanolamine (ditetradecanoyl, n-C14:0) => 2-Acyl-sn-glycero-3-phosphoethanolamine (n-C14:0) + H+ + Tetradecanoate (n-C14:0)  (periplasm)

123. Phospholipase A1 (phosphatidylethanolamine, n-C14:1) (periplasm) (PLIPA1E141pp)
   H2O + Phosphatidylethanolamine (ditetradec-7-enoyl, n-C14:1) => 2-Acyl-sn-glycero-3-phosphoethanolamine (n-C14:1) + H+ + Tetradecenoate (n-C14:1)  (periplasm)

124. Phospholipase A1 (phosphatidylethanolamine, n-C16:1) (periplasm) (PLIPA1E161pp)
   H2O + Phosphatidylethanolamine (dihexadec-9enoyl, n-C16:1) => 2-Acyl-sn-glycero-3-phosphoethanolamine (n-C16:1) + H+ + Hexadecenoate (n-C16:1)  (periplasm)

125. Phospholipase A1 (phosphatidylethanolamine, n-C18:1) (periplasm) (PLIPA1E181pp)
   H2O + Phosphatidylethanolamine (dioctadec-11-enoyl, n-C18:1) => 2-Acyl-sn-glycero-3-phosphoethanolamine (n-C18:1) + H+ + Octadecenoate (n-C18:1)  (periplasm)

126. Phospholipase A2 (phosphatidate, n-C12:0) (periplasm) (PLIPA2A120pp), EC 3.1.1.4
   H2O + 1,2-didodecanoyl-sn-glycerol 3-phosphate => 1-dodecanoyl-sn-glycerol 3-phosphate + Dodecanoate (n-C12:0) + H+  (periplasm)

127. Lysophospholipase L1 (2-acylglycerophosphotidate, n-C12:0) (periplasm) (LPLIPAL1A120pp), EC 3.1.1.5
   1-dodecanoyl-sn-glycerol 3-phosphate + H2O => Dodecanoate (n-C12:0) + Glycerol 3-phosphate + H+  (periplasm)
   Genes: WP_019620021.1 or WP_019622765.1

128. Phospholipase A2 (phosphatidate, n-C14:0) (periplasm) (PLIPA2A140pp), EC 3.1.1.4
   H2O + 1,2-ditetradecanoyl-sn-glycerol 3-phosphate => 1-tetradecanoyl-sn-glycerol 3-phosphate + H+ + Tetradecanoate (n-C14:0)  (periplasm)

129. Lysophospholipase L1 (2-acylglycerophosphotidate, n-C14:0) (periplasm) (LPLIPAL1A140pp), EC 3.1.1.5
   1-tetradecanoyl-sn-glycerol 3-phosphate + H2O => Glycerol 3-phosphate + H+ + Tetradecanoate (n-C14:0)  (periplasm)
   Genes: WP_019620021.1 or WP_019622765.1

130. Phospholipase A2 (phosphatidate, n-C16:0) (periplasm) (PLIPA2A160pp), EC 3.1.1.4
   H2O + 1,2-dihexadecanoyl-sn-glycerol 3-phosphate => 1-hexadecanoyl-sn-glycerol 3-phosphate + H+ + Hexadecanoate (n-C16:0)  (periplasm)

131. Lysophospholipase L1 (2-acylglycerophosphotidate, n-C16:0) (periplasm) (LPLIPAL1A160pp), EC 3.1.1.5
   1-hexadecanoyl-sn-glycerol 3-phosphate + H2O => Glycerol 3-phosphate + H+ + Hexadecanoate (n-C16:0)  (periplasm)
   Genes: WP_019620021.1 or WP_019622765.1

132. Phospholipase A2 (phosphatidate, n-C18:0) (periplasm) (PLIPA2A180pp), EC 3.1.1.4
   H2O + 1,2-dioctadecanoyl-sn-glycerol 3-phosphate => 1-octadecanoyl-sn-glycerol 3-phosphate + H+ + Octadecanoate (n-C18:0)  (periplasm)

133. Lysophospholipase L1 (2-acylglycerophosphotidate, n-C18:0) (periplasm) (LPLIPAL1A180pp), EC 3.1.1.5
   1-octadecanoyl-sn-glycerol 3-phosphate + H2O => Glycerol 3-phosphate + H+ + Octadecanoate (n-C18:0)  (periplasm)
   Genes: WP_019620021.1 or WP_019622765.1

134. Phospholipase A2 (phosphatidate, n-C18:1) (periplasm) (PLIPA2A181pp)
   H2O + 1,2-dioctadec-11-enoyl-sn-glycerol 3-phosphate => 1-octadec-11-enoyl-sn-glycerol 3-phosphate + H+ + Octadecenoate (n-C18:1)  (periplasm)

135. Lysophospholipase L1 (2-acylglycerophosphotidate, n-C18:1) (periplasm) (LPLIPAL1A181pp)
   1-octadec-11-enoyl-sn-glycerol 3-phosphate + H2O => Glycerol 3-phosphate + H+ + Octadecenoate (n-C18:1)  (periplasm)
   Genes: WP_019620021.1 or WP_019622765.1

136. Phospholipase A2 (phosphatidylethanolamine, n-C12:0) (periplasm) (PLIPA2E120pp)
   H2O + Phosphatidylethanolamine (didodecanoyl, n-C12:0) => 1-Acyl-sn-glycero-3-phosphoethanolamine (n-C12:0) + Dodecanoate (n-C12:0) + H+  (periplasm)

137. Lysophospholipase L1 (2-acylglycerophosphoethanolamine, n-C12:0) (periplasm) (LPLIPAL1E120pp)
   1-Acyl-sn-glycero-3-phosphoethanolamine (n-C12:0) + H2O => Dodecanoate (n-C12:0) + Sn-Glycero-3-phosphoethanolamine + H+  (periplasm)
   Genes: WP_019620021.1 or WP_019622765.1

138. Phospholipase A2 (phosphatidylethanolamine, n-C16:0) (periplasm) (PLIPA2E160pp)
   H2O + Phosphatidylethanolamine (dihexadecanoyl, n-C16:0) => 1-Acyl-sn-glycero-3-phosphoethanolamine (n-C16:0) + H+ + Hexadecanoate (n-C16:0)  (periplasm)

139. Lysophospholipase L1 (2-acylglycerophosphoethanolamine, n-C16:0) (periplasm) (LPLIPAL1E160pp)
   1-Acyl-sn-glycero-3-phosphoethanolamine (n-C16:0) + H2O => Sn-Glycero-3-phosphoethanolamine + H+ + Hexadecanoate (n-C16:0)  (periplasm)
   Genes: WP_019620021.1 or WP_019622765.1

140. Phospholipase A2 (phosphatidylethanolamine, n-C16:1) (periplasm) (PLIPA2E161pp)
   H2O + Phosphatidylethanolamine (dihexadec-9enoyl, n-C16:1) => 1-Acyl-sn-glycero-3-phosphoethanolamine (n-C16:1) + H+ + Hexadecenoate (n-C16:1)  (periplasm)

141. Lysophospholipase L1 (2-acylglycerophosphoethanolamine, n-C16:1) (periplasm) (LPLIPAL1E161pp)
   1-Acyl-sn-glycero-3-phosphoethanolamine (n-C16:1) + H2O => Sn-Glycero-3-phosphoethanolamine + H+ + Hexadecenoate (n-C16:1)  (periplasm)
   Genes: WP_019620021.1 or WP_019622765.1

142. Phospholipase A2 (phosphatidylethanolamine, n-C18:0) (periplasm) (PLIPA2E180pp)
   H2O + Phosphatidylethanolamine (dioctadecanoyl, n-C18:0) => 1-Acyl-sn-glycero-3-phosphoethanolamine (n-C18:0) + H+ + Octadecanoate (n-C18:0)  (periplasm)

143. Lysophospholipase L1 (2-acylglycerophosphoethanolamine, n-C18:0) (periplasm) (LPLIPAL1E180pp)
   1-Acyl-sn-glycero-3-phosphoethanolamine (n-C18:0) + H2O => Sn-Glycero-3-phosphoethanolamine + H+ + Octadecanoate (n-C18:0)  (periplasm)
   Genes: WP_019620021.1 or WP_019622765.1

144. Phospholipase A2 (phosphatidylethanolamine, n-C18:1) (periplasm) (PLIPA2E181pp)
   H2O + Phosphatidylethanolamine (dioctadec-11-enoyl, n-C18:1) => 1-Acyl-sn-glycero-3-phosphoethanolamine (n-C18:1) + H+ + Octadecenoate (n-C18:1)  (periplasm)

145. Lysophospholipase L1 (2-acylglycerophosphoethanolamine, n-C18:1) (periplasm) (LPLIPAL1E181pp)
   1-Acyl-sn-glycero-3-phosphoethanolamine (n-C18:1) + H2O => Sn-Glycero-3-phosphoethanolamine + H+ + Octadecenoate (n-C18:1)  (periplasm)
   Genes: WP_019620021.1 or WP_019622765.1